Organism: Thermohalobaculum xanthum. Proteins placed by automatic annotation (unreviewed entries).

Sub-pathway: L-valine from pyruvate
Step 1 of 4: acetolactate synthase (EC 2.2.1.6). Genes: ilvN (H0I76_13385, A0A8J7M9C1), H0I76_13375 (A0A8J7SF40)
  2 pyruvate + H(+) = (2S)-2-acetolactate + CO2 [RHEA:25249]
Step 2 of 4: ketol-acid reductoisomerase (NADP(+)) (EC 1.1.1.86); ketol-acid reductoisomerase [NAD(P)(+)] (EC 1.1.1.383). Genes: ilvC (H0I76_13395, A0A8J7SDP3)
  (2R)-2,3-dihydroxy-3-methylbutanoate + NADP(+) = (2S)-2-acetolactate + NADPH + H(+) [RHEA:22068]
  (2R,3R)-2,3-dihydroxy-3-methylpentanoate + NADP(+) = (S)-2-ethyl-2-hydroxy-3-oxobutanoate + NADPH + H(+) [RHEA:13493]
Step 3 of 4: dihydroxy-acid dehydratase (EC 4.2.1.9). Genes: ilvD (H0I76_02350, A0A8J7M5U4)
  (2R)-2,3-dihydroxy-3-methylbutanoate = 3-methyl-2-oxobutanoate + H2O [RHEA:24809]
  (2R,3R)-2,3-dihydroxy-3-methylpentanoate = (S)-3-methyl-2-oxopentanoate + H2O [RHEA:27694]
Step 4 of 4: branched-chain-amino-acid transaminase (EC 2.6.1.42). Genes: ilvE (H0I76_18860, A0A8J7SGU7)
  L-isoleucine + 2-oxoglutarate = (S)-3-methyl-2-oxopentanoate + L-glutamate [RHEA:24801]
  L-leucine + 2-oxoglutarate = 4-methyl-2-oxopentanoate + L-glutamate [RHEA:18321]
  L-valine + 2-oxoglutarate = 3-methyl-2-oxobutanoate + L-glutamate [RHEA:24813]

Pathway: L-valine biosynthesis (amino-acid biosynthesis) in Thermohalobaculum xanthum.
